UDP-alpha-D-glucuronate biosynthesis in Prosthecobacter fusiformis

Class: Nucleotide-sugar biosynthesis. Proteins placed by automatic annotation (unreviewed entries).

Sub-pathway: UDP-alpha-D-glucuronate from UDP-alpha-D-glucose
Step 1 of 1: UDP-glucose 6-dehydrogenase (EC 1.1.1.22). Genes: EI77_04721 (A0A4R7RIA9), EI77_01410 (A0A4R7S3T2), EI77_04188 (A0A4V3FE38)
  UDP-alpha-D-glucose + 2 NAD(+) + H2O = UDP-alpha-D-glucuronate + 2 NADH + 3 H(+) [RHEA:23596]
